Non-homologous end-joining - Plantactinospora sp. BB1
KEGG pathway plat03450
Organism: Plantactinospora sp. BB1 (Prokaryotes > Bacteria > Actinomycetota > Plantactinospora)
Derived from the reference map by orthology, which does not show that the pathway is active here.
Class: Genetic Information Processing > Replication and repair

Nonhomologous end joining (NHEJ) eliminates DNA double-strand breaks (DSBs) by direct ligation. NHEJ involves binding of the KU heterodimer to double-stranded DNA ends, recruitment of DNA-PKcs (MRX complex in yeast), processing of ends, and recruitment of the DNA ligase IV (LIG4)-XRCC4 complex, which brings about ligation. A recent study shows that bacteria accomplish NHEJ using just two proteins (Ku and DNA ligase), whereas eukaryotes require many factors. NHEJ repairs DSBs at all stages of the cell cycle, bringing about the ligation of two DNA DSBs without the need for sequence homology, and so is error-prone.

Genes:
* C6W10_29050: Ku protein [K10979]
* C6W10_12235: ATP-dependent DNA ligase [K01971; EC 6.5.1.1]
* C6W10_22105: ATP-dependent DNA ligase [K01971; EC 6.5.1.1]
* C6W10_29055: DNA ligase [K01971; EC 6.5.1.1]
* C6W10_29060: ATP-dependent DNA ligase [K01971; EC 6.5.1.1]
